Pathway: Histidine metabolism - Micromonospora aurantiaca
KEGG pathway mau00340
Organism: Micromonospora aurantiaca (Prokaryotes > Bacteria > Actinomycetota > Micromonospora)
Derived from the reference map by orthology, which does not show that the pathway is active here.
Class: Metabolism > Amino acid metabolism

Histidine biosynthesis, PRPP => histidine (module M00026, complete in this genome):
1) 5-Phospho-alpha-D-ribose 1-diphosphate <=> 1-(5-Phospho-D-ribosyl)-ATP. 1-(5-Phospho-D-ribosyl)-ATP + Diphosphate <=> ATP + 5-Phospho-alpha-D-ribose 1-diphosphate (R01071, EC 2.4.2.17). Catalysed by ATP phosphoribosyltransferase: Micau_2362.
2) 1-(5-Phospho-D-ribosyl)-ATP => Phosphoribosyl-AMP. 1-(5-Phospho-D-ribosyl)-ATP + H2O <=> Phosphoribosyl-AMP + Diphosphate (R04035, EC 3.6.1.31). Catalysed by phosphoribosyl-ATP pyrophosphohydrolase: Micau_2361.
3) Phosphoribosyl-AMP => 5-(5-Phospho-D-ribosylaminoformimino)-1-(5-phosphoribosyl)-imidazole-4-carboxamide. Phosphoribosyl-AMP + H2O <=> 5-(5-Phospho-D-ribosylaminoformimino)-1-(5-phosphoribosyl)-imidazole-4-carboxamide (R04037, EC 3.5.4.19). Catalysed by phosphoribosyl-AMP cyclohydrolase: Micau_4428.
4) 5-(5-Phospho-D-ribosylaminoformimino)-1-(5-phosphoribosyl)-imidazole-4-carboxamide <=> N-(5'-Phospho-D-1'-ribulosylformimino)-5-amino-1-(5''-phospho-D-ribosyl)-4-imidazolecarboxamide (R04640, EC 5.3.1.16). Catalysed by phosphoribosyl isomerase A: Micau_4449.
5) N-(5'-Phospho-D-1'-ribulosylformimino)-5-amino-1-(5''-phospho-D-ribosyl)-4-imidazolecarboxamide => D-erythro-1-(Imidazol-4-yl)glycerol 3-phosphate. N-(5'-Phospho-D-1'-ribulosylformimino)-5-amino-1-(5''-phospho-D-ribosyl)-4-imidazolecarboxamide + L-Glutamine <=> D-erythro-1-(Imidazol-4-yl)glycerol 3-phosphate + 1-(5'-Phosphoribosyl)-5-amino-4-imidazolecarboxamide + L-Glutamate (R04558, EC 4.3.2.10). Catalysed by imidazole glycerol-phosphate synthase subunit HisF: Micau_4444; imidazole glycerol-phosphate synthase subunit HisH: Micau_4451.
6) D-erythro-1-(Imidazol-4-yl)glycerol 3-phosphate => 3-(Imidazol-4-yl)-2-oxopropyl phosphate. D-erythro-1-(Imidazol-4-yl)glycerol 3-phosphate <=> 3-(Imidazol-4-yl)-2-oxopropyl phosphate + H2O (R03457, EC 4.2.1.19). Catalysed by imidazoleglycerol-phosphate dehydratase: Micau_4453.
7) 3-(Imidazol-4-yl)-2-oxopropyl phosphate <=> L-Histidinol phosphate. L-Histidinol phosphate + 2-Oxoglutarate <=> 3-(Imidazol-4-yl)-2-oxopropyl phosphate + L-Glutamate (R03243, EC 2.6.1.9). Catalysed by histidinol-phosphate aminotransferase: Micau_4960, Micau_5822, Micau_4454, Micau_3711.
8) L-Histidinol phosphate => L-Histidinol. L-Histidinol phosphate + H2O <=> L-Histidinol + Orthophosphate (R03013, EC 3.1.3.15). Catalysed by histidinol-phosphatase: Micau_5261.
9) L-Histidinol => L-Histidinal. L-Histidinol + NAD+ <=> L-Histidinal + NADH + H+ (R03012, EC 1.1.1.23). Catalysed by histidinol dehydrogenase: Micau_4455.
10) L-Histidinal => L-Histidine. L-Histidinal + H2O + NAD+ <=> L-Histidine + NADH + H+ (R01163, EC 1.1.1.23). Catalysed by histidinol dehydrogenase: Micau_4455.

Histidine degradation, histidine => N-formiminoglutamate => glutamate (module M00045, partly present):
1) L-Histidine => Urocanate. L-Histidine <=> Urocanate + Ammonia (R01168, EC 4.3.1.3). Catalysed by histidine ammonia-lyase: Micau_1162.
2) Urocanate => 4-Imidazolone-5-propanoate. 4-Imidazolone-5-propanoate <=> Urocanate + H2O (R02914, EC 4.2.1.49). Catalysed by urocanate hydratase: Micau_1166.
3) 4-Imidazolone-5-propanoate => N-Formimino-L-glutamate. 4-Imidazolone-5-propanoate + H2O <=> N-Formimino-L-glutamate (R02288, EC 3.5.2.7). Catalysed by imidazolonepropionase: Micau_1163.
4) N-Formimino-L-glutamate => N-Formyl-L-glutamate. Reaction R02286. No gene is listed for this step.
5) N-Formyl-L-glutamate => L-Glutamate. Reaction R00525. No gene is listed for this step.

Ergothioneine biosynthesis, bacteria, histidine => ergothioneine (module M01062, partly present):
1) L-Glutamate + L-Cysteine => gamma-L-Glutamyl-L-cysteine. ATP + L-Glutamate + L-Cysteine <=> ADP + Orthophosphate + gamma-L-Glutamyl-L-cysteine (R00894, EC 6.3.2.2). Catalysed by glutamate---cysteine ligase: Micau_3411.
2) New starting compound: L-Histidine => Hercynine. L-Histidine + 3 S-Adenosyl-L-methionine + H+ <=> Hercynine + 3 S-Adenosyl-L-homocysteine (R01169, EC 2.1.1.44). Catalysed by L-histidine Nalpha-methyltransferase: Micau_3408.
3) gamma-L-Glutamyl-L-cysteine + Hercynine => gamma-L-Glutamyl-S-(hercyn-2-yl)-L-cysteine S-oxide. Hercynine + gamma-L-Glutamyl-L-cysteine + Oxygen <=> gamma-L-Glutamyl-S-(hercyn-2-yl)-L-cysteine S-oxide + H2O (R11013, EC 1.14.99.50). Catalysed by gamma-glutamyl hercynylcysteine S-oxide synthase: Micau_3410.
4) gamma-L-Glutamyl-S-(hercyn-2-yl)-L-cysteine S-oxide => S-(Hercyn-2-yl)-L-cysteine S-oxide. gamma-L-Glutamyl-S-(hercyn-2-yl)-L-cysteine S-oxide + H2O <=> S-(Hercyn-2-yl)-L-cysteine S-oxide + L-Glutamate (R11021, EC 3.5.1.118). Catalysed by gamma-glutamyl hercynylcysteine S-oxide hydrolase: Micau_3409.
5) S-(Hercyn-2-yl)-L-cysteine S-oxide => Ergothioneine. Reaction R11023. No gene is listed for this step.

Further reactions:
- Imidazole-4-acetaldehyde => Imidazole-4-acetate. Imidazole-4-acetaldehyde + NAD+ + H2O <=> Imidazole-4-acetate + NADH + H+ (R04065, EC 1.2.1.3). Catalysed by aldehyde dehydrogenase (NAD+): Micau_2279, Micau_0804.
- L-Histidine => Histamine. L-Histidine <=> Histamine + CO2 (R01167, EC 4.1.1.22). Catalysed by histidine decarboxylase: Micau_6135.
- N-Methylhistamine => Methylimidazole acetaldehyde. N-Methylhistamine + H2O + Oxygen <=> Methylimidazole acetaldehyde + Ammonia + Hydrogen peroxide (R04674, EC 1.4.3.4). Catalysed by monoamine oxidase: Micau_3577.

Modules complete in this genome:
- Histidine biosynthesis, PRPP => histidine (M00026)
